RNA degradation - Dermacentor albipictus (winter tick)
KEGG pathway dalb03018
Organism: Dermacentor albipictus (winter tick) (Eukaryotes > Animals > other Arthropods > Chelicerates)
Derived from the reference map by orthology, which does not show that the pathway is active here.
Class: Genetic Information Processing > Folding, sorting and degradation

## Interactions and regulation (reference wiring, genes placed by orthology)
  Key: -> activation, -| inhibition, => induced expression, =| repressed expression, --- binding, -+- dissociation, ..> indirect effect, -/- lost interaction, ... state change.
  PAN2 --- PAN3
  135896364 [PABPC]/139047508 [PABPC] --- 135898368 [TOB]/135898624 [TOB]/135911633 [TOB]
  135896364 [PABPC]/139047508 [PABPC] -> PAN3 (binding/association)
  135896364 [PABPC]/139047508 [PABPC] -> 135909972 [CNOT7_8]/135920181 [CNOT7_8]

## Genes
  Dcps (135905102): (RefSeq) m7GpppX diphosphatase [K12584; EC 3.6.1.59]
  Csl4 (135907946): (RefSeq) exosome complex component CSL4 isoform X1 [K07573]
  Rrp4 (135917618): (RefSeq) exosome complex component RRP4 [K03679]
  Rrp40 (139049480): (RefSeq) exosome complex component RRP40 isoform X1 [K03681]
  135900646: exosome complex component RRP43-like [K12586]
  139055639: exosome complex component RRP43-like [K12586]
  135908471: exosome complex component MTR3-like [K12587]
  Rrp42 (139054127): (RefSeq) exosome complex component RRP42 isoform X1 [K12589]
  Ski6 (135898010): (RefSeq) exosome complex component RRP41 [K11600]
  Rrp46 (135900019): (RefSeq) exosome complex component RRP46 [K12590]
  Rrp45 (135920553): (RefSeq) exosome complex component RRP45 [K03678]
  Dis3 (135909709): (RefSeq) exosome complex exonuclease RRP44 isoform X1 [K12585; EC 3.1.13.-]
  Rrp6 (135898543): (RefSeq) exosome complex component 10 [K12591; EC 3.1.13.-]
  Rrp47 (139048147): (RefSeq) nuclear nucleic acid-binding protein C1D [K12592]
  Mpp6 (139054085): (RefSeq) M-phase phosphoprotein 6 [K12593]
  139054211: terminal nucleotidyltransferase 4B-like isoform X1 [K03514; EC 2.7.7.19]
  135905918: zinc finger CCHC domain-containing protein 7-like [K12597]
  Mtr4 (135912734): (RefSeq) exosome RNA helicase MTR4 [K12598; EC 5.6.2.6]
  tst (135903959): (RefSeq) superkiller complex protein 2 isoform X1 [K12599; EC 5.6.2.6]
  135900319: tetratricopeptide repeat protein 37 [K12600]
  135899970: superkiller complex protein 8 [K12602]
  twin (139049164): (RefSeq) CCR4-NOT transcription complex subunit 6-like isoform X1 [K12603; EC 3.1.13.4]
  Not1 (135906678): (RefSeq) CCR4-NOT transcription complex subunit 1 isoform X1 [K12604]
  135915814: CCR4-NOT transcription complex subunit 2-like isoform X1 [K12605]
  Not3 (139049048): (RefSeq) CCR4-NOT transcription complex subunit 3 isoform X1 [K12580]
  Cnot4 (135900321): (RefSeq) CCR4-NOT transcription complex subunit 4 [K10643; EC 2.3.2.27]
  135909972: CCR4-NOT transcription complex subunit 7-like isoform X1 [K12581]
  135920181: CCR4-NOT transcription complex subunit 7-like [K12581]
  Rcd-1 (135917002): (RefSeq) CCR4-NOT transcription complex subunit 9 isoform X1 [K12606]
  Not10 (139059845): (RefSeq) CCR4-NOT transcription complex subunit 10 [K12607]
  135904647: ATP-dependent DNA/RNA helicase DHX36-like [K14442; EC 5.6.2.6]
  135911363: poly(A)-specific ribonuclease PARN-like isoform X1 [K01148; EC 3.1.13.4]
  139050105: pre-piRNA 3'-exonuclease trimmer-like [K01148; EC 3.1.13.4]
  135898368: protein BTG1-like [K14443]
  135898624: protein Tob1-like [K14443]
  135911633: protein BTG2-like [K14443]
  135896364: polyadenylate-binding protein 1-like [K13126]
  139047508: polyadenylate-binding protein 1-like [K13126]
  PAN2 (135907864): (RefSeq) PAN2-PAN3 deadenylation complex catalytic subunit PAN2 [K12571; EC 3.1.13.4]
  PAN3 (139057252): (RefSeq) PAN2-PAN3 deadenylation complex subunit pan3 isoform X1 [K12572]
  135919516: m7GpppN-mRNA hydrolase-like [K12613; EC 3.6.1.62]
  135895899: ATP-dependent RNA helicase me31b-like isoform X1 [K12614; EC 5.6.2.7]
  Edc3 (135919419): (RefSeq) enhancer of mRNA-decapping protein 3 isoform X1 [K12615]
  Patr-1 (139050898): (RefSeq) protein PAT1 homolog 1 isoform X1 [K12617]
  pcm (139056067): (RefSeq) 5'-3' exoribonuclease 1 [K12618; EC 3.1.13.-]
  135908563: 5'-3' exoribonuclease 2-like [K12619; EC 3.1.13.-]
  Rat1 (139048022): (RefSeq) 5'-3' exoribonuclease 2 [K12619; EC 3.1.13.-]
  135918040: U8 snoRNA-decapping enzyme-like [K16855; EC 3.6.1.62, 3.6.1.64]
  LSm1 (135903213): (RefSeq) U6 snRNA-associated Sm-like protein LSm1 [K12620]
  135914215: U6 snRNA-associated Sm-like protein LSm2 [K12621]
  LSm3 (139061327): (RefSeq) U6 snRNA-associated Sm-like protein LSm3 [K12622]
  135910639: U6 snRNA-associated Sm-like protein LSm5 [K12624]
  135919416: U6 snRNA-associated Sm-like protein LSm6 isoform X1 [K12625]
  LSm7 (135912345): (RefSeq) U6 snRNA-associated Sm-like protein LSm7 [K12626]
  135913955: U6 snRNA-associated Sm-like protein LSm8 isoform X1 [K12627]
  Eno (135915503): (RefSeq) enolase isoform X1 [K01689; EC 4.2.1.11]
  PNPase (135910167): (RefSeq) polyribonucleotide nucleotidyltransferase 1, mitochondrial [K00962; EC 2.7.7.8]
  Pfk (135908478): (RefSeq) ATP-dependent 6-phosphofructokinase isoform X1 [K00850; EC 2.7.1.11]
  Hsc70-5 (135898001): (RefSeq) stress-70 protein, mitochondrial isoform X1 [K04043]
  135909365: heat shock protein 60A-like [K04077; EC 5.6.1.7]
